# Carbohydrate metabolism

Organism: Brassica rapa
Source: MapMan bin assignment (PLAZA 5.0)

Carbohydrate metabolism > sucrose metabolism (89):
- BraA01t00119Z
- BraA01t00351Z
- BraA01t01734Z
- BraA01t04020Z
- BraA01t04472Z
- BraA01t04586Z
- BraA02t05565Z
- BraA02t07675Z
- BraA02t07992Z
- BraA02t08338Z
- BraA03t09827Z
- BraA03t09868Z
- BraA03t10147Z
- BraA03t10339Z
- BraA03t10893Z
- BraA03t11025Z
- BraA03t11229Z
- BraA03t11248Z
- BraA03t12059Z
- BraA03t12087Z
- BraA03t15187Z
- BraA03t15684Z
- BraA04t15945Z
- BraA04t16160Z
- BraA04t16250Z
- BraA04t16361Z
- BraA04t16382Z
- BraA04t16406Z
- BraA04t17949Z
- BraA04t18230Z
- BraA04t18263Z
- BraA04t18287Z
- BraA04t18288Z
- BraA05t20191Z
- BraA05t20352Z
- BraA05t20534Z
- BraA05t20861Z
- BraA05t20923Z
- BraA05t21235Z
- BraA05t21790Z
- BraA05t22368Z
- BraA05t22369Z
- BraA05t22873Z
- BraA05t23131Z
- BraA06t23253Z
- BraA06t23524Z
- BraA06t24119Z
- BraA06t26525Z
- BraA06t26767Z
- BraA06t27227Z
- BraA06t27481Z
- BraA07t27883Z
- BraA07t29819Z
- BraA07t30112Z
- BraA07t30620Z
- BraA07t30968Z
- BraA07t31382Z
- BraA07t31483Z
- BraA08t32340Z
- BraA08t32345Z
- BraA08t32661Z
- BraA08t32830Z
- BraA08t33618Z
- BraA08t34251Z
- BraA08t34761Z
- BraA08t35486Z
- BraA08t35523Z
- BraA09t35828Z
- BraA09t36908Z
- BraA09t36962Z
- BraA09t37249Z
- BraA09t37600Z
- BraA09t39649Z
- BraA09t39694Z
- BraA09t40062Z
- BraA09t40188Z
- BraA09t40610Z
- BraA09t41749Z
- BraA09t42000Z
- BraA10t42611Z
- BraA10t42730Z
- BraA10t42824Z
- BraA10t42885Z
- BraA10t43047Z
- BraA10t43912Z
- BraA10t44001Z
- BraA10t44041Z
- BraA10t44647Z
- BraA10t45281Z

Carbohydrate metabolism > gluconeogenesis (11):
- BraA03t14011Z
- BraA01t00114Z
- BraA05t20191Z
- BraA08t32661Z
- BraA06t26183Z
- BraA01t02110Z
- BraA02t09329Z
- BraA01t04644Z
- BraA03t15617Z
- BraA01t01201Z
- BraA05t23181Z

Carbohydrate metabolism > fermentation (11):
BraA10t43322Z, BraA08t34731Z, BraA06t25675Z, BraA02t04694Z, BraA06t25044Z, BraA01t04325Z, BraA09t39595Z, BraA01t01934Z, BraA07t31791Z, BraA03t14127Z, BraA07t30453Z

Carbohydrate metabolism > plastidial glycolysis (25):
- BraA01t00021Z
- BraA01t01464Z
- BraA01t03341Z
- BraA01t04108Z
- BraA02t06215Z
- BraA02t07199Z
- BraA02t07288Z
- BraA02t08180Z
- BraA03t12935Z
- BraA03t13451Z
- BraA04t17227Z
- BraA04t17250Z
- BraA05t21372Z
- BraA05t22470Z
- BraA06t24390Z
- BraA07t29216Z
- BraA07t30354Z
- BraA07t31537Z
- BraA07t31849Z
- BraA08t34269Z
- BraA08t34349Z
- BraA09t41144Z
- BraA09t41220Z
- BraA09t41235Z
- BraA10t43125Z

Carbohydrate metabolism > nucleotide sugar biosynthesis (99):
- BraA01t00716Z
- BraA09t40966Z
- BraA03t15053Z
- BraA03t10109Z
- BraA09t39494Z
- BraA05t22284Z
- BraA02t05966Z
- BraA04t17200Z
- BraA03t10051Z
- BraA03t13926Z
- BraA07t28609Z
- BraA09t37002Z
- BraA09t39115Z
- BraA09t40118Z
- BraA10t44401Z
- BraA04t18482Z
- BraA07t31469Z
- BraA02t05330Z
- BraA09t39102Z
- BraA03t15043Z
- BraA03t12105Z
- BraA01t03246Z
- BraA02t05801Z
- BraA09t35686Z
- BraA07t28638Z
- BraA06t24094Z
- BraA02t05292Z
- BraA09t42237Z
- BraA05t20717Z
- BraA04t16310Z
- BraA03t10490Z
- BraA03t12454Z
- BraA03t13480Z
- BraA01t02620Z
- BraA09t38269Z
- BraA10t44411Z
- BraA07t30557Z
- BraA07t31891Z
- BraA04t17749Z
- BraA02t05276Z
- BraA10t44206Z
- BraA04t16866Z
- BraA06t23326Z
- BraA03t11460Z
- BraA05t20026Z
- BraA03t12800Z
- BraA08t35438Z
- BraA10t43426Z
- BraA03t11997Z
- BraSC141t45614Z
- BraA03t13477Z
- BraA09t40117Z
- BraA06t27587Z
- BraA06t24084Z
- BraSC256t45929Z
- BraA10t44329Z
- BraA09t40879Z
- BraA09t37721Z
- BraA09t39882Z
- BraA03t12414Z
- BraA08t33076Z
- BraA02t05285Z
- BraA04t18937Z
- BraA01t01461Z
- BraA06t24237Z
- BraA01t02266Z
- BraA06t25188Z
- BraA05t19629Z
- BraA09t37116Z
- BraA07t31599Z
- BraA03t11717Z
- BraA01t03951Z
- BraA02t09370Z
- BraA05t23150Z
- BraA06t24450Z
- BraA06t23733Z
- BraA05t22640Z
- BraA07t29476Z
- BraA03t14727Z
- BraA10t44472Z
- BraA03t10187Z
- BraA01t01157Z
- BraA10t44394Z
- BraA08t33473Z
- BraA09t36906Z
- BraA09t39043Z
- BraA01t02056Z
- BraA08t35188Z
- BraA02t06997Z
- BraA09t38393Z
- BraA07t27891Z
- BraA07t29695Z
- BraA03t10040Z
- BraA03t14552Z
- BraA09t37218Z
- BraA04t17687Z
- BraA05t20009Z
- BraA02t07573Z
- BraA07t29630Z

Carbohydrate metabolism > starch metabolism (67):
- BraA08t35637Z
- BraA07t28477Z
- BraA01t01531Z
- BraA08t32800Z
- BraA06t25136Z
- BraA05t21187Z
- BraA02t08650Z
- BraA10t45218Z
- BraA05t19897Z
- BraA05t22169Z
- BraA05t21725Z
- BraA06t26910Z
- BraA03t10226Z
- BraA02t05387Z
- BraA09t36226Z
- BraA03t14120Z
- BraA04t18281Z
- BraA07t31699Z
- BraA02t05491Z
- BraA10t43046Z
- BraA01t02213Z
- BraA10t44357Z
- BraA06t26185Z
- BraA10t44112Z
- BraA09t39985Z
- BraA10t44246Z
- BraA03t13110Z
- BraA07t31198Z
- BraA05t23179Z
- BraA02t06019Z
- BraA06t26430Z
- BraA05t21339Z
- BraA08t33163Z
- BraA03t14525Z
- BraA08t33347Z
- BraA03t14618Z
- BraA01t01946Z
- BraA04t16911Z
- BraA02t08895Z
- BraA09t36539Z
- BraA04t16415Z
- BraA06t26840Z
- BraA10t45285Z
- BraA09t39350Z
- BraA05t19617Z
- BraA10t42459Z
- BraA09t39545Z
- BraA05t20249Z
- BraA09t35716Z
- BraA05t19191Z
- BraA01t01516Z
- BraA08t35295Z
- BraA08t35246Z
- BraA03t13491Z
- BraA04t17263Z
- BraA09t41826Z
- BraA10t42704Z
- BraA05t22621Z
- BraA03t12043Z
- BraA07t28594Z
- BraA03t10689Z
- BraA03t10086Z
- BraA03t12421Z
- BraA10t45294Z
- BraA10t44154Z
- BraA10t43273Z
- BraA06t24027Z

Carbohydrate metabolism > trehalose metabolism (18):
- BraA01t01333Z
- BraA01t01475Z
- BraA02t06297Z
- BraA02t07202Z
- BraA02t07227Z
- BraA02t09294Z
- BraA03t14426Z
- BraA03t14559Z
- BraA03t14800Z
- BraA04t17303Z
- BraA06t24448Z
- BraA06t24449Z
- BraA06t26130Z
- BraA06t27703Z
- BraA07t31854Z
- BraA07t31892Z
- BraA08t34290Z
- BraA10t43012Z

Carbohydrate metabolism > oligosaccharide metabolism (16):
BraA01t03058Z BraA02t05563Z BraA04t17001Z BraA05t19064Z BraA08t32093Z BraA08t34039Z BraA09t35807Z BraA09t37378Z BraA09t37379Z BraA09t37517Z BraA09t40490Z BraA09t41016Z BraA09t41897Z BraA09t42115Z BraA10t44044Z BraSC79t46674Z

Carbohydrate metabolism > sorbitol metabolism (2):
- BraA09t41226Z
- BraA10t43056Z

Carbohydrate metabolism > mannose metabolism (8):
BraA09t41226Z, BraA02t05388Z, BraA07t31283Z, BraA05t23135Z, BraA02t06451Z, BraA03t11392Z, BraSC246t45833Z, BraA04t18421Z

Carbohydrate metabolism > galactose metabolism (3):
BraA01t04431Z, BraA03t12654Z, BraA05t22867Z

Carbohydrate metabolism > ribose metabolism (2):
BraA06t24467Z, BraA09t41425Z

Carbohydrate metabolism > oxidative pentose phosphate pathway (34):
BraA08t34599Z, BraA06t27325Z, BraA04t17116Z, BraSC141t45623Z, BraA01t04504Z, BraA07t29743Z, BraA06t26444Z, BraA10t44571Z, BraA02t06763Z, BraA08t35370Z, BraA06t27056Z, BraA06t26447Z, BraA05t19500Z, BraA05t22975Z, BraA04t15864Z, BraA07t28988Z, BraA07t30162Z, BraA08t32987Z, BraA09t41646Z, BraA02t08196Z, BraA06t26445Z, BraA01t02390Z, BraA06t24167Z, BraA09t37066Z, BraA06t26449Z,
BraA09t35974Z, BraA03t09920Z, BraA09t40723Z, BraA03t09933Z, BraA02t05164Z, BraA05t23143Z, BraA10t44546Z, BraA09t36296Z, BraA06t26451Z

Identifier: 3
Child terms with annotated genes: Carbohydrate metabolism > sucrose metabolism (89); Carbohydrate metabolism > gluconeogenesis (11); Carbohydrate metabolism > fermentation (11); Carbohydrate metabolism > plastidial glycolysis (25); Carbohydrate metabolism > nucleotide sugar biosynthesis (99); Carbohydrate metabolism > starch metabolism (67); Carbohydrate metabolism > trehalose metabolism (18); Carbohydrate metabolism > oligosaccharide metabolism (16); Carbohydrate metabolism > sorbitol metabolism (2); Carbohydrate metabolism > mannose metabolism (8); Carbohydrate metabolism > galactose metabolism (3); Carbohydrate metabolism > ribose metabolism (2); Carbohydrate metabolism > oxidative pentose phosphate pathway (34)
